Organism: Arabidopsis thaliana
Source: MapMan bin assignment (MapMan store resource 532)

Genes assigned to this bin (2):
- AT4G34840 (Phosphorylase superfamily protein)
- MTN1 (methylthioadenosine nucleosidase 1)

MapMan bin: Amino acid metabolism > aspartate group amino acid biosynthesis > aspartate-derived amino acids > methionine > salvage pathway > methylthioadenosine nucleosidase (MTN)
Identifier: 4.2.2.6.4.1
Parent bin: Amino acid metabolism > aspartate group amino acid biosynthesis > aspartate-derived amino acids > methionine > salvage pathway
